One subsystem of 2725477.13 (emmamglass/ProbioticsAndWomensHealth), a genome-scale metabolic model of Pseudomonas tohonis: 4 reactions and 4 genes.
The model file names no subsystems; reactions are grouped by the subsystem or pathway that their identifiers have in BiGG, VMH, KEGG or MetaCyc, so a group may be only a fragment of its pathway.
Gene identifiers with a prefix, such as luo:HHL09_24385, appear to be sequence matches in KEGG and can belong to other species.

1. 5alpha-cholest-7-en-3beta-ol, NAD(P)H:oxygen 5-oxidoreductase, EC 1.14.21.6
   Episterol + NADP <-> 5-Dehydroepisterol + NADPH + H+  (cytosol)
   Genes: luo:HHL09_24385 or hch:HCH_01597 or sphf:DM480_06120 or dug:HH213_24600

2. R07491, EC 1.14.21.6, 1.3.3.-
   Episterol <-> 2 H+ + 5-Dehydroepisterol  (cytosol)
   Genes: luo:HHL09_24385 or hch:HCH_01597 or sphf:DM480_06120 or dug:HH213_24600

3. rxn07317, EC 1.14.21.6
   delta7-Avenasterol <-> 5-Dehydroavenasterol + 2 H+  (cytosol)
   Genes: luo:HHL09_24385 or hch:HCH_01597 or sphf:DM480_06120 or dug:HH213_24600

4. Delta7-Sterol-C5(6)-Desaturase, EC 1.14.21.6
   Lathosterol + NADPH + O2 + H+ -> Provitamin D3 + 2 H2O + NADP  (cytosol)
   Genes: luo:HHL09_24385 or hch:HCH_01597 or sphf:DM480_06120 or dug:HH213_24600

Genes: luo:HHL09_24385, hch:HCH_01597, sphf:DM480_06120, dug:HH213_24600

Subsystem: Steroid biosynthesis